FMN biosynthesis in Secundilactobacillus kimchicus JCM 15530

Class: Cofactor biosynthesis. Proteins placed by automatic annotation (unreviewed entries).

Sub-pathway: FMN from riboflavin (ATP route)
Step 1 of 1: riboflavin kinase (EC 2.7.1.26); FAD synthase (EC 2.7.7.2). Genes: FC96_GL000362 (A0A0R1HT32)
  riboflavin + ATP = FMN + ADP + H(+) [RHEA:14357]
  FMN + ATP + H(+) = FAD + diphosphate [RHEA:17237]
